# Phosphotransferase system (PTS) - Protaetiibacter larvae
KEGG pathway lyk02060
Organism: Protaetiibacter larvae (Prokaryotes > Bacteria > Actinomycetota > Protaetiibacter)
Derived from the reference map by orthology, which does not show that the pathway is active here.
Class: Environmental Information Processing > Membrane transport

The phosphoenolpyruvate (PEP)-dependent phosphotransferase system (PTS) is a major mechanism used by bacteria for uptake of carbohydrates, particularly hexoses, hexitols, and disaccharides, where the source of energy is from PEP. The PTS consists of two general components, enzyme I (EI) and histidine phosphocarrier protein (HPr), and of membrane-bound sugar specific permeases (enzymes II). Each enzyme II (EII) complex consists of one or two hydrophobic integral membrane domains (domains C and D) and two hydrophilic domains (domains A and B). EII complexes may exist as distinct proteins or as a single multidomain protein. The PTS catalyzes the uptake of carbohydrates and their conversion into their respective phosphoesters during transport. There are four successive phosphoryl transfers in the PTS. Initial autophosphorylation of EI, using PEP as a substrate, is followed by transfer of the phosphoryl group from EI to HPr. EIIA catalyzes the self-phosphoryl transfer from HPr after which the phosphoryl group is transferred to histidine or cysteine residues of EIIB. The sugar is transported through the membrane-bound EIIC and is phosphorylated by the appropriate sugar-specific EIIB.

## Interactions and regulation (reference wiring, genes placed by orthology)
  Key: -> activation, -| inhibition, => induced expression, =| repressed expression, --- binding, -+- dissociation, ..> indirect effect, -/- lost interaction, ... state change.
  ptsP -> FLP23_08780 [ptsH] (phosphorylation)
  FLP23_08780 [ptsH] -> the complex of FLP23_00625 [ulaC] + FLP23_00620 [ulaB] (phosphorylation)
  The complex of FLP23_00625 [ulaC] + FLP23_00620 [ulaB] is linked to L-Ascorbate 6-phosphate (relation type not given)
  Ascorbate is linked to the complex of FLP23_00625 [ulaC] + FLP23_00620 [ulaB] (relation type not given)

## Genes
  ptsP (FLP23_04100): phosphoenolpyruvate--protein phosphotransferase [K08483; EC 2.7.3.9]
  FLP23_08780: HPr family phosphocarrier protein [K02784]
  FLP23_00625: PTS sugar transporter subunit IIA [K02821; EC 2.7.1.194]
  FLP23_00620: PTS sugar transporter subunit IIB [K02822; EC 2.7.1.194]
